Heme A biosynthesis in Rhizobium subbaraonis

Class: Porphyrin-containing compound metabolism. Proteins placed by automatic annotation (unreviewed entries).

Sub-pathway: heme A from heme O
Step 1 of 1: heme a synthase (EC 1.17.99.9). Genes: ctaA (SAMN05892877_10689, A0A285UCM6)
  Fe(II)-heme o + 2 A + H2O = Fe(II)-heme a + 2 AH2 [RHEA:63388]
